Lysine biosynthesis in Glaciecola sp. (strain 4H-3-7+YE-5)
Subsystem of Path2Models BMID000000140999, a genome-scale metabolic model of Glaciecola sp. (strain 4H-3-7+YE-5). It holds 18 reactions and 30 genes.
The model assigns no subsystems; reactions are grouped by the KEGG pathway of their KEGG reaction, so a group may be only a fragment of its pathway. Arrows are two-way because the pipeline did not curate directions.

- ATP + L-aspartate(1-) <-> 4-phosphonato-L-aspartic acid(2-) + ADP in the intracellular. ATP:L-aspartate 4-phosphotransferase (EC 2.7.2.4), encoded by Glaag_0928 or Glaag_3562 or MetaCyc_GH3Q_3640_MONOMER or MetaCyc_GH3Q_956_MONOMER.
- H(+) + 4-phosphonato-L-aspartic acid(2-) + NADPH <-> L-aspartate 4-semialdehyde + NADP(+) + phosphate in the intracellular. L-Aspartate-4-semialdehyde:NADP+ oxidoreductase (phosphorylating) (EC 1.2.1.11), encoded by Glaag_0987 or MetaCyc_GH3Q_1015_MONOMER.
- H(+) + NADH(2-) + L-aspartate 4-semialdehyde <-> L-homoserine zwitterion + NAD(+) in the intracellular. L-Homoserine:NAD+ oxidoreductase (EC 1.1.1.3), encoded by Glaag_3562.
- H(+) + L-aspartate 4-semialdehyde + NADPH <-> L-homoserine zwitterion + NADP(+) in the intracellular. L-homoserine:NADP+ oxidoreductase (EC 1.1.1.3), encoded by Glaag_3562 or MetaCyc_GH3Q_3640_MONOMER.
- H(+) + NADPH + (S)-2,3-dihydrodipicolinate <-> (S)-2,3,4,5-tetrahydrodipicolinate(2-) + NADP(+) in the intracellular. 2,3,4,5-Tetrahydrodipicolinate:NADP+ oxidoreductase (EC 1.3.1.26), encoded by Glaag_2046.
- H(+) + NADH(2-) + (S)-2,3-dihydrodipicolinate <-> (S)-2,3,4,5-tetrahydrodipicolinate(2-) + NAD(+) in the intracellular. 2,3,4,5-Tetrahydrodipicolinate:NAD+ oxidoreductase (EC 1.3.1.26), encoded by Glaag_2046.
- H2O + L-saccharopine + NAD(+) <-> H(+) + NADH(2-) + 2-oxoglutarate + L-lysinium(1+) in the intracellular. N6-(L-1,3-Dicarboxypropyl)-L-lysine:NAD+ oxidoreductase (L-lysine-forming) (EC 1.5.1.7), encoded by Glaag_0753.
- L-2-succinylamino-6-oxoheptanedioate(3-) + L-glutamate <-> N-(3-carboxylatopropionyl)-LL-2,6-diaminopimelate(2-) + 2-oxoglutarate in the intracellular. N-Succinyl-L-2,6-diaminoheptanedioate:2-oxoglutarate amino-transferase (EC 2.6.1.17), encoded by Glaag_0717 or Glaag_4144 or MetaCyc_GH3Q_740_MONOMER or MetaCyc_GH3Q_4223_MONOMER.
- succinate(2-) + (2S,6S)-2,6-diaminopimelic acid dizwitterion <-> N-(3-carboxylatopropionyl)-LL-2,6-diaminopimelate(2-) + H2O in the intracellular. N-Succinyl-LL-2,6-diaminoheptanedioate amidohydrolase (EC 3.5.1.18), encoded by Glaag_2071 or MetaCyc_GH3Q_2125_MONOMER.
- H(+) + meso-2,6-diaminopimelic acid dizwitterion <-> CO(2) + L-lysinium(1+) in the intracellular. meso-2,6-diaminoheptanedioate carboxy-lyase (L-lysine-forming) (EC 4.1.1.20), encoded by Glaag_0212 or MetaCyc_GH3Q_218_MONOMER.
- H2O + (S)-2,3,4,5-tetrahydrodipicolinate(2-) + succinyl-CoA(5-) <-> CoA + L-2-succinylamino-6-oxoheptanedioate(3-) in the intracellular. Succinyl-CoA:2,3,4,5-tetrahydropyridine-2,6-dicarboxylate N-succinyltransferase (EC 2.3.1.117), encoded by Glaag_0959.
- H(+) + H2O + (S)-2,3,4,5-tetrahydrodipicolinate(2-) <-> (S)-2-amino-6-oxopimelate in the intracellular. R04336 (EC 3.5.99.-), no gene assigned.
- pyruvate + L-aspartate 4-semialdehyde <-> H(+) + H2O + (4S)-4-hydroxy-2,3,4,5-tetrahydro-(2S)-dipicolinate in the intracellular. L-aspartate-4-semialdehyde hydro-lyase [adding pyruvate and cyclizing; (2S,4S)-4-hydroxy-2,3,4,5-tetrahydrodipicolinate-forming] (EC 4.3.3.-, 4.3.3.7), encoded by Glaag_2530 or MetaCyc_GH3Q_2089_MONOMER or MetaCyc_GH3Q_2591_MONOMER.
- H(+) + UDP-N-acetylmuramoyl-L-alanyl-D-glutamyl-6-carboxy-L-lysyl-D-alanyl-D-alanine + ADP + phosphate <-> UDP-N-acetylmuramoyl-L-alanyl-D-gamma-glutamyl-meso-2,6-diaminoheptanedioate(4-) + ATP + D-alanyl-D-alanine in the intracellular. UDP-N-acetylmuramoyl-L-alanyl-D-glutamyl-meso-2,6-diaminoheptanedioate:D-alanyl-D-alanine ligase(ADP-forming) (EC 6.3.2.10, 6.3.2.15), encoded by Glaag_0841 or MetaCyc_GH3Q_866_MONOMER.
- H(+) + UDP-N-acetylmuramoyl-L-alanyl-D-gamma-glutamyl-meso-2,6-diaminoheptanedioate(4-) + ADP + phosphate <-> ATP + meso-2,6-diaminopimelic acid dizwitterion + UDP-N-acetylmuramoyl-L-alanyl-D-glutamate(4-) in the intracellular. UDP-N-acetylmuramoyl-L-alanyl-D-glutamate:(L)-meso-2,6-diaminoheptanedioate gamma-ligase (ADP-forming) (EC 6.3.2.13), encoded by Glaag_0840 or MetaCyc_GH3Q_865_MONOMER.
- (2S,6S)-2,6-diaminopimelic acid dizwitterion <-> meso-2,6-diaminopimelic acid dizwitterion in the intracellular. LL-2,6-Diaminoheptanedioate 2-epimerase (EC 5.1.1.7), encoded by Glaag_0211 or MetaCyc_GH3Q_217_MONOMER.
- H2O + but-1-ene-1,2,4-tricarboxylate <-> (2R)-homocitrate in the intracellular. 2-Hydroxybutane-1,2,4-tricarboxylate hydro-lyase (EC 4.2.1.114, 4.2.1.36, 4.2.1.79), encoded by Glaag_2975 or Glaag_3116.
- acetate + (2S,6S)-2,6-diaminopimelic acid dizwitterion <-> N-acetyl-LL-2,6-diaminopimelate(1-) + H2O in the intracellular. N6-Acetyl-LL-2,6-diaminoheptanedioate amidohydrolase (EC 3.5.1.47), encoded by MetaCyc_GH3Q_2895_MONOMER or MetaCyc_GH3Q_3182_MONOMER.

Genes: Glaag_0928, Glaag_3562, MetaCyc_GH3Q_3640_MONOMER, MetaCyc_GH3Q_956_MONOMER, Glaag_0987, MetaCyc_GH3Q_1015_MONOMER, Glaag_0841, MetaCyc_GH3Q_866_MONOMER, Glaag_2530, MetaCyc_GH3Q_2089_MONOMER, MetaCyc_GH3Q_2591_MONOMER, Glaag_2046, Glaag_0959, Glaag_0717, Glaag_4144, MetaCyc_GH3Q_740_MONOMER, MetaCyc_GH3Q_4223_MONOMER, Glaag_2071, MetaCyc_GH3Q_2125_MONOMER, Glaag_0211, MetaCyc_GH3Q_217_MONOMER, Glaag_0212, MetaCyc_GH3Q_218_MONOMER, Glaag_0753, Glaag_0840, MetaCyc_GH3Q_865_MONOMER, Glaag_2975, Glaag_3116, MetaCyc_GH3Q_2895_MONOMER, MetaCyc_GH3Q_3182_MONOMER